Organism: Nocardia mangyaensis. Proteins placed by automatic annotation (unreviewed entries).

Other members. Genes: BOX37_15360 (A0A1J0VT35), BOX37_20905 (A0A1J0VV88)

Pathway: phospholipid metabolism (lipid metabolism) in Nocardia mangyaensis.
